Riemerella anatipestifer RA-YM
==============================

Carbohydrate-active enzymes of this genome, by CAZy family (locus or protein name [GenBank protein]).
Taxonomy ID: 913239
Lineage: cellular organisms; Bacteria; Pseudomonadati; FCB group; Bacteroidota/Chlorobiota group; Bacteroidota; Flavobacteriia; Flavobacteriales; Weeksellaceae; Riemerella; Riemerella anatipestifer
Glycoside Hydrolases (GH) in 5 proteins; GlycosylTransferases (GT) in 35 proteins; Carbohydrate Esterases (CE) in 2 proteins; Carbohydrate-Binding Modules (CBM) in 2 proteins

GH3 (1): KYF39_07360 [QXT34143.1]
GH25 (1): KYF39_04020 [QXT33909.1]
GH73+CBM50+CBM50 (1): KYF39_08735 [QXT32884.1]
GH97 (1): KYF39_00115 [QXT33179.1]
GH171 (1): KYF39_08055 [QXT34150.1]
GT2 (14): KYF39_05935 [QXT32372.1]; KYF39_00695 [QXT33284.1]; KYF39_00940 [QXT33330.1]; KYF39_01450 [QXT33427.1]; KYF39_07290 [QXT32623.1]; KYF39_00980 [QXT33338.1]; KYF39_07265 [QXT32618.1]; KYF39_04310 [QXT33959.1]; KYF39_03420 [QXT33790.1]; KYF39_06170 [QXT32418.1]; KYF39_03745 [QXT33854.1]; KYF39_01655 [QXT33467.1]; KYF39_04785 [QXT34050.1]; KYF39_07300 [QXT32625.1]
GT4 (10): KYF39_03725 [QXT33850.1]; KYF39_04315 [QXT33960.1]; KYF39_07365 (BshA) [QXT32637.1]; KYF39_05905 (fragment) [QXT32366.1]; KYF39_03730 [QXT33851.1]; KYF39_03715 [QXT33848.1]; KYF39_00705 [QXT33286.1]; KYF39_04295 [QXT33956.1]; KYF39_04995 [QXT34090.1]; KYF39_00480 [QXT33242.1]
GT5 (1): KYF39_08340 (fragment) [QXT32810.1]
GT19 (1): KYF39_03635 (LpxB) [QXT33832.1]
GT28 (1): KYF39_05235 (MurG) [QXT32245.1]
GT30 (1): KYF39_06860 [QXT32545.1]
GT32 (1): KYF39_07280 [QXT32621.1]
GT51 (2): KYF39_05985 [QXT32382.1]; KYF39_00160 (MtgA) [QXT33186.1]
GT119 (2): KYF39_06835 (RodA) [QXT32540.1]; KYF39_05240 [QXT32246.1]
GT122 (1): KYF39_06140 [QXT32412.1]
GTnc (1): KYF39_08970 [QXT32930.1]
CE11 (1): KYF39_03065 [QXT33722.1]
CE14 (1): KYF39_04740 (Bshb1) [QXT34041.1]
CBM50+CBM50+CBM50 (1): KYF39_06605 [QXT32494.1]